Phenylalanine metabolism in Actinotignum sanguinis
Subsystem of 1445614.3 (emmamglass/ProbioticsAndWomensHealth), a genome-scale metabolic model of Actinotignum sanguinis. It holds 10 reactions and 17 genes.
The model file names no subsystems; reactions are grouped by the subsystem or pathway that their identifiers have in BiGG, VMH, KEGG or MetaCyc, so a group may be only a fragment of its pathway.
Identifiers like asg:FB03_04035 are KEGG genes, often of other species, which seem to stand in for this genome's matching genes.

1. Phenylalanine Transaminase (rxn38254_c), EC 2.6.1.1, 2.6.1.5, 2.6.1.57
   Phenylpyruvate + L-Glutamate <=> L-Phenylalanine + 2-Oxoglutarate  (cytosol)
   Genes: asg:FB03_04035 or asg:FB03_07350

2. 2-phenylacetamide amidohydrolase (rxn32389_c), EC 3.5.1.4
   2-Phenylacetamide + H2O + H+ <=> NH3 + PACT  (cytosol)
   Genes: asg:FB03_07940 or lagg:B0E33_10030 or vei:Veis_0353

3. Phenylacetate-Coa Ligase (rxn30045_c), EC 6.2.1.30
   CoA + PACT + ATP => Phenylacetyl-CoA + PPi + AMP + 2 H+  (cytosol)
   Genes: dba:Dbac_1405 or dov:DSCO28_35770 or dwd:DSCW_47150 or dalk:DSCA_28400

4. Phenylacetyl-Coa:Oxygen Oxidoreductase (1,2-Epoxidizing) (rxn16679_c), EC 1.14.13.149
   NADPH + O2 + H+ + Phenylacetyl-CoA => 2-(1,2-Epoxy-1,2-dihydrophenyl)acetyl-CoA + H2O + NADP  (cytosol)
   Genes: bfd:NCTC4823_02119 or psyo:PB01_19150

5. 2,3-Dehydroadipyl-Coa Hydratase (rxn37816_c), EC 4.2.1.17
   (3S)-3-Hydroxyadipyl-CoA <=> 5-Carboxy-2-pentenoyl-CoA + H2O  (cytosol)
   Genes: dex:HWD60_13890

6. N-Benzoylglycine amidohydrolase (rxn01037_c), EC 3.5.1.32
   Hippurate + H2O <=> Glycine + Benzoate  (cytosol)
   Genes: paf:PAM18_2040 or ppul:RO07_24840

7. Caffeoyl-CoA O-methyltransferase (rxn33688_c), EC 2.1.1.104
   Caffeoyl-CoA + S-Adenosyl-L-methionine <=> Feruloyl-CoA + S-Adenosyl-homocysteine + H+  (cytosol)
   Genes: sxi:SXIM_22260

8. Acetaldehyde Dehydrogenase (Acetylating) (rxn32711_c), EC 1.2.1.10
   NAD + CoA + Acetaldehyde <=> NADH + Acetyl-CoA + H+  (cytosol)
   Genes: asg:FB03_05125

9. trans-Cinnamate,NADH:oxygen oxidoreductase (2,3-hydroxylating) (rxn04598_c), EC 1.14.12.19
   (E)-Cinnamate + NADH + O2 + H+ => cis-3-(3-Carboxyethenyl)-3,5-cyclohexadiene-1,2-diol + NAD  (cytosol)
   Genes: asg:FB03_01765

10. 3-phenylpropanoate,NADH:oxygen oxidoreductase (2,3-hydroxylating) (rxn04597_c), EC 1.14.12.19
   Phenylpropanoate + NADH + O2 + H+ => cis-3-(3-carboxyethyl)-3,5-cyclohexadiene-1,2-diol + NAD  (cytosol)
   Genes: asg:FB03_01765

Genes: dba:Dbac_1405, dov:DSCO28_35770, dwd:DSCW_47150, dalk:DSCA_28400, asg:FB03_04035, asg:FB03_07350, bfd:NCTC4823_02119, psyo:PB01_19150, asg:FB03_07940, lagg:B0E33_10030, vei:Veis_0353, dex:HWD60_13890, paf:PAM18_2040, ppul:RO07_24840, sxi:SXIM_22260, asg:FB03_05125, asg:FB03_01765